A KEGG organism pathway
Organism: Dyella telluris (Prokaryotes > Bacteria > other Gammaproteobacteria > Dyella)
Derived from the reference map by orthology, which does not show that the pathway is active here.

## Genes
- rnc (H8F01_21530): ribonuclease III [K03685; EC 3.1.26.3]
- orn (H8F01_18505): oligoribonuclease [K13288; EC 3.1.-.-]

Name of this pathway: Ribosome biogenesis in eukaryotes - Dyella telluris
KEGG pathway dtl03008
Class: Genetic Information Processing > Translation

Ribosomes are the cellular factories responsible for making proteins. In eukaryotes, ribosome biogenesis involves the production and correct assembly of four rRNAs and about 80 ribosomal proteins. It requires hundreds of factors not present in the mature particle. In the absence of these proteins, ribosome biogenesis is stalled and cell growth is terminated even under optimal growth conditions. The primary pre-rRNA transcript is assembled into the 90S pre-ribosome, which contains both 40S and 60S assembly factors. Within this complex, the pre-rRNA is cleaved. pre-60S ribosomes are subjected to several sequential processing steps in the nucleoplasm involving numerous assembly intermediates before it is exported to the cytoplasm and matured into the 60S ribosomal subunit. The pre-40S ribosome is matured to the small ribosomal subunit in the cytoplasm by cleavage.
